Organism: Porphyromonas cangingivalis. Proteins placed by automatic annotation (unreviewed entries).

Sub-pathway: dUMP from dCTP (dUTP route)
Step 2 of 2: dUTP diphosphatase (EC 3.6.1.23). Genes: dut (HQ35_08925, A0A0A2EIK6)
  dUTP + H2O = dUMP + diphosphate + H(+) [RHEA:10248]

Pathway: dUMP biosynthesis (pyrimidine metabolism) in Porphyromonas cangingivalis.
